Cortisol synthesis and secretion - Mesocricetus auratus (golden hamster)
KEGG pathway maua04927
Organism: Mesocricetus auratus (golden hamster) (Eukaryotes > Animals > Mammals > Rodents)
Derived from the reference map by orthology, which does not show that the pathway is active here.
Class: Organismal Systems > Endocrine system

Cortisol is the main endogenous glucocorticoid, which affects a plethora of physiological functions, e.g., lipid and glucose metabolism, metabolic homeostasis and adaptation to stress. Cortisol production is primarily regulated by corticotropin (ACTH) in zona fasciculata. The stimulatory effect of ACTH on cortisol synthesis depends on cAMP dependent signaling, but also involves membrane depolarization and increased cytosolic Ca2+. Each of cAMP and Ca2+ induces the expression of StAR, stimulating intramitochondrial cholesterol transfer, as well as the steroidogenic enzymes in the pathway from cholesterol to cortisol (e.g., CHE, CYP17A1, CYP11B1).

Interactions and regulation (reference wiring, genes placed by orthology):
  Key: -> activation, -| inhibition, => induced expression, =| repressed expression, --- binding, -+- dissociation, ..> indirect effect, -/- lost interaction, ... state change.
  Mc2r --- Mrap
  Pomc -> Mc2r
  Mc2r -> Gnas/101834284 [GNAS]
  Gnas/101834284 [GNAS] -> Adcy1 group (Adcy1, Adcy2, Adcy3, Adcy4, Adcy5, Adcy6, Adcy7, Adcy8, Adcy9)
  Adcy1 group -> 3',5'-Cyclic AMP
  3',5'-Cyclic AMP -> Prkaca/Prkacb
  Prkaca/Prkacb -| Kcnk2
  Prkaca/Prkacb -> Nr5a1; Nr4a1; Sp1; Pbx1; Creb1 group (Creb1, Atf2, Atf4, Creb3l3, Creb3l4, Creb3, Creb3l1, Creb3l2, Creb5, Atf6b)
  Nr5a1 => 101823339 [CYP11B1]/101823606 [CYP11B1]; Cyp17a1; Star; Nceh1
  Kcnk2 -> Cacna1g/Cacna1h/Cacna1i (indirect effect)
  Creb1 group => Star; 101823339 [CYP11B1]/101823606 [CYP11B1]; Cyp17a1; Nceh1
  Pbx1 => 101823339 [CYP11B1]/101823606 [CYP11B1]; Cyp17a1; Star; Nceh1
  Sp1 => 101823339 [CYP11B1]/101823606 [CYP11B1]; Cyp17a1; Star; Nceh1
  Nr4a1 => 101823339 [CYP11B1]/101823606 [CYP11B1]; Cyp17a1; Star; Nceh1
  Agt -> Agtr1/101840244 [AGTR1]
  Agtr1/101840244 [AGTR1] -> Gnaq/Gna11
  Gnaq/Gna11 -> Plcb1 group (Plcb1, Plcb3, Plcb4, Plcb2)
  Gnaq/Gna11 -| Kcnk2 (indirect effect)
  Plcb1 group -> D-myo-Inositol 1,4,5-trisphosphate
  D-myo-Inositol 1,4,5-trisphosphate -> Itpr1/Itpr2/Itpr3
  Nr0b1 -| Nr5a1
  Calcium cation -| Kcnk2

Genes:
  101837099: NADPH-dependent 3-keto-steroid reductase HSD3B3 [K00070; EC 1.1.1.145, 5.3.3.1]
  Hao2 (101842851): 3 beta-hydroxysteroid dehydrogenase/Delta 5-->4-isomerase type 1 [K00070; EC 1.1.1.145, 5.3.3.1]
  121138738: 3 beta-hydroxysteroid dehydrogenase/Delta 5-->4-isomerase type 2 [K00070; EC 1.1.1.145, 5.3.3.1]
  121142382: 3 beta-hydroxysteroid dehydrogenase/Delta 5-->4-isomerase type 2-like isoform X1 [K00070; EC 1.1.1.145, 5.3.3.1]
  101823339: cytochrome P450 11B1, mitochondrial isoform X1 [K00497; EC 1.14.15.4]
  101823606: cytochrome P450 11B2, mitochondrial [K00497; EC 1.14.15.4]
  101827747: cholesterol side-chain cleavage enzyme, mitochondrial [K00498; EC 1.14.15.6]
  Cyp17a1 (101831170): steroid 17-alpha-hydroxylase/17,20 lyase precursor [K00512; EC 1.14.14.19, 1.14.14.32]
  101840777: steroid 21-hydroxylase [K00513; EC 1.14.14.16]
  Agtr1 (101834569): type-1 angiotensin II receptor [K04166]
  101840244: type-1A angiotensin II receptor [K04166]
  Mc2r (101825745): adrenocorticotropic hormone receptor [K04200]
  Prkaca (101840885): cAMP-dependent protein kinase catalytic subunit alpha isoform X1 [K04345; EC 2.7.11.11]
  Prkacb (101841299): cAMP-dependent protein kinase catalytic subunit beta isoform X1 [K04345; EC 2.7.11.11]
  Atf4 (101834246): cyclic AMP-dependent transcription factor ATF-4 [K04374]
  Atf2 (101836768): cyclic AMP-dependent transcription factor ATF-2 isoform X1 [K04450]
  Nr4a1 (101832083): nuclear receptor subfamily 4 group A member 1 [K04465]
  101834284: neuroendocrine secretory protein 55 [K04632]
  Gnas (101834728): guanine nucleotide-binding protein G(s) subunit alpha [K04632]
  Gnaq (101825355): guanine nucleotide-binding protein G(q) subunit alpha [K04634]
  Gna11 (101839416): guanine nucleotide-binding protein subunit alpha-11 [K04635]
  Sp1 (101842935): transcription factor Sp1 isoform X1 [K04684]
  Cacna1c (101834428): voltage-dependent L-type calcium channel subunit alpha-1C isoform X23 [K04850]
  Cacna1d (101825756): voltage-dependent L-type calcium channel subunit alpha-1D [K04851]
  Cacna1f (101830198): voltage-dependent L-type calcium channel subunit alpha-1F [K04853]
  Cacna1g (101838668): LOW QUALITY PROTEIN: voltage-dependent T-type calcium channel subunit alpha-1G [K04854]
  Cacna1h (101842724): voltage-dependent T-type calcium channel subunit alpha-1H isoform X1 [K04855]
  Cacna1i (101835044): voltage-dependent T-type calcium channel subunit alpha-1I isoform X2 [K04856]
  Cacna1s (101835763): voltage-dependent L-type calcium channel subunit alpha-1S isoform X1 [K04857]
  Kcna4 (101838446): potassium voltage-gated channel Shaker-related subfamily A member 4 [K04877]
  Kcnk2 (101834841): potassium channel subfamily K member 2 isoform X1 [K04913]
  Kcnk3 (101838584): potassium channel subfamily K member 3 [K04914]
  Itpr1 (101836776): inositol 1,4,5-trisphosphate receptor type 1 isoform X2 [K04958]
  Itpr2 (101835945): inositol 1,4,5-trisphosphate receptor type 2 isoform X1 [K04959]
  Itpr3 (101838704): inositol 1,4,5-trisphosphate receptor type 3 isoform X1 [K04960]
  Pomc (101822777): pro-opiomelanocortin [K05228]
  Plcb1 (101830949): 1-phosphatidylinositol 4,5-bisphosphate phosphodiesterase beta-1 isoform X1 [K05858; EC 3.1.4.11]
  Plcb3 (101834401): 1-phosphatidylinositol 4,5-bisphosphate phosphodiesterase beta-3 isoform X1 [K05858; EC 3.1.4.11]
  Plcb4 (101834708): 1-phosphatidylinositol 4,5-bisphosphate phosphodiesterase beta-4 isoform X1 [K05858; EC 3.1.4.11]
  Plcb2 (101842030): 1-phosphatidylinositol 4,5-bisphosphate phosphodiesterase beta-2 isoform X1 [K05858; EC 3.1.4.11]
  Creb1 (101838929): cyclic AMP-responsive element-binding protein 1 [K05870]
  Adcy1 (101822607): adenylate cyclase type 1 [K08041; EC 4.6.1.1]
  Adcy2 (101836580): adenylate cyclase type 2 isoform X2 [K08042; EC 4.6.1.1]
  Adcy3 (101844476): LOW QUALITY PROTEIN: adenylate cyclase type 3 [K08043; EC 4.6.1.1]
  Adcy4 (101841504): adenylate cyclase type 4 [K08044; EC 4.6.1.1]
  Adcy5 (101827234): adenylate cyclase type 5 [K08045; EC 4.6.1.1]
  Adcy6 (101835563): LOW QUALITY PROTEIN: adenylate cyclase type 6 [K08046; EC 4.6.1.1]
  Adcy7 (101839314): adenylate cyclase type 7 isoform X2 [K08047; EC 4.6.1.1]
  Adcy8 (101827170): adenylate cyclase type 8 isoform X1 [K08048; EC 4.6.1.1]
  Adcy9 (101842546): adenylate cyclase type 9 isoform X2 [K08049; EC 4.6.1.1]
  Nr5a1 (101840687): LOW QUALITY PROTEIN: steroidogenic factor 1 [K08560]
  Nr0b1 (101827866): nuclear receptor subfamily 0 group B member 1 [K08562]
  Creb5 (101844837): cyclic AMP-responsive element-binding protein 5 isoform X2 [K09047]
  Creb3l3 (101823321): cyclic AMP-responsive element-binding protein 3-like protein 3 isoform X2 [K09048]
  Creb3l4 (101826865): cyclic AMP-responsive element-binding protein 3-like protein 4 isoform X1 [K09048]
  Creb3 (101834652): cyclic AMP-responsive element-binding protein 3 isoform X1 [K09048]
  Creb3l1 (101837749): cyclic AMP-responsive element-binding protein 3-like protein 1 [K09048]
  Creb3l2 (101844692): cyclic AMP-responsive element-binding protein 3-like protein 2 isoform X2 [K09048]
  Atf6b (101831726): cyclic AMP-dependent transcription factor ATF-6 beta isoform X1 [K09049]
  Pbx1 (101839999): LOW QUALITY PROTEIN: pre-B-cell leukemia transcription factor 1 [K09355]
  Agt (101824386): angiotensinogen [K09821]
  Ldlr (101828208): low-density lipoprotein receptor isoform X1 [K12473]
  Scarb1 (101843890): scavenger receptor class B member 1 isoform X1 [K13885]
  Nceh1 (101827136): neutral cholesterol ester hydrolase 1 [K14349; EC 3.1.1.-]
  Orai1 (101830091): calcium release-activated calcium channel protein 1 [K16056]
  Star (101844174): steroidogenic acute regulatory protein, mitochondrial [K16931]
  Pde8b (101822807): high affinity cAMP-specific and IBMX-insensitive 3',5'-cyclic phosphodiesterase 8B isoform X2 [K18437; EC 3.1.4.53]
  Pde8a (101832999): high affinity cAMP-specific and IBMX-insensitive 3',5'-cyclic phosphodiesterase 8A isoform X2 [K18437; EC 3.1.4.53]
  Mrap (121141901): melanocortin-2 receptor accessory protein [K22398]
